One subsystem of EMBL GEMs Lysinimicrobium soli NBRC 109394, a genome-scale metabolic model of Lysinimicrobium soli NBRC 109394: 17 reactions and 18 genes.
The model file names no subsystems; reactions are grouped by the subsystem or pathway that their identifiers have in BiGG, VMH, KEGG or MetaCyc, so a group may be only a fragment of its pathway.

- D-Erythrose 4-phosphate + H2O + Phosphoenolpyruvate -> 2-Dehydro-3-deoxy-D-arabino-heptonate 7-phosphate + Phosphate in the cytosol. 3-deoxy-D-arabino-heptulosonate 7-phosphate synthetase (EC 2.5.1.54), encoded by WP_062464507.1.
- 2-Dehydro-3-deoxy-D-arabino-heptonate 7-phosphate -> 3-Dehydroquinate + Phosphate in the cytosol. 3-dehydroquinate synthase (EC 4.2.3.4), encoded by WP_062464594.1.
- 3-Dehydroquinate -> 3-Dehydroshikimate + H2O in the cytosol. 3-dehydroquinate dehydratase, irreversible (EC 4.2.1.10), encoded by WP_062464596.1.
- 3-Dehydroshikimate + H+ + NADPH <-> NADP+ + Shikimate in the cytosol. Shikimate dehydrogenase (EC 1.1.1.282), encoded by WP_062464872.1.
- ATP + Shikimate -> ADP + H+ + Shikimate 5-phosphate in the cytosol. Shikimate kinase (EC 2.7.1.71), encoded by WP_062464593.1.
- Phosphoenolpyruvate + Shikimate 5-phosphate <-> 5-O-(1-Carboxyvinyl)-3-phosphoshikimate + Phosphate in the cytosol. 3-phosphoshikimate 1-carboxyvinyltransferase (EC 2.5.1.19), encoded by WP_062463548.1 or WP_062464749.1.
- 5-O-(1-Carboxyvinyl)-3-phosphoshikimate -> Chorismate + Phosphate in the cytosol. Chorismate synthase (EC 4.2.3.5), encoded by WP_062464592.1.
- Chorismate + L-Glutamine -> Anthranilate + L-Glutamate + H+ + Pyruvate in the cytosol. Anthranilate synthase (EC 4.1.3.27), encoded by WP_062464665.1 or WP_062464793.1.
- Anthranilate + 5-Phospho-alpha-D-ribose 1-diphosphate -> Diphosphate + N-(5-Phospho-D-ribosyl)anthranilate in the cytosol. Anthranilate phosphoribosyltransferase (EC 2.4.2.18), encoded by WP_062464499.1.
- N-(5-Phospho-D-ribosyl)anthranilate -> 1-(2-Carboxyphenylamino)-1-deoxy-D-ribulose 5-phosphate in the cytosol. Phosphoribosylanthranilate isomerase (irreversible) (EC 5.3.1.24), encoded by WP_062465097.1.
- 1-(2-Carboxyphenylamino)-1-deoxy-D-ribulose 5-phosphate + H+ -> C'-(3-Indolyl)-glycerol 3-phosphate + CO2 + H2O in the cytosol. Indole-3-glycerol-phosphate synthase (EC 4.1.1.48), encoded by WP_062464791.1.
- C'-(3-Indolyl)-glycerol 3-phosphate + L-Serine -> Glyceraldehyde 3-phosphate + H2O + L-Tryptophan in the cytosol. Tryptophan synthase (indoleglycerol phosphate) (EC 4.2.1.20), no gene assigned.
- 2-Oxoglutarate + L-Phenylalanine <-> L-Glutamate + Phenylpyruvate in the cytosol. Phenylalanine transaminase (EC 2.6.1.9), encoded by WP_062461874.1 or WP_062462963.1 or WP_062464954.1.
- 2-Oxoglutarate + L-Tyrosine <-> 3-(4-Hydroxyphenyl)pyruvate + L-Glutamate in the cytosol. Tyrosine transaminase (EC 2.6.1.1, 2.6.1.5, 2.6.1.57), encoded by WP_062461874.1 or WP_062462963.1.
- Chorismate -> Prephenate in the cytosol. Chorismate mutase (EC 5.4.99.5), encoded by WP_062464750.1.
- NAD+ + Prephenate -> 3-(4-Hydroxyphenyl)pyruvate + CO2 + NADH in the cytosol. Prephenate dehydrogenase (EC 1.3.1.12), encoded by WP_062464749.1.
- H+ + Prephenate -> CO2 + H2O + Phenylpyruvate in the cytosol. Prephenate dehydratase (EC 4.2.1.91), encoded by WP_062465323.1.

Subsystem: Tyrosine, Tryptophan, and Phenylalanine Metabolism